One subsystem of AGORA2 Acetatifactor muris GP69, a genome-scale metabolic model of Acetatifactor muris GP69, version 2.01: 8 reactions and 4 genes.

1. acetyl-CoA C-acyltransferase (butanoyl-CoA) (r), EC 2.3.1.16
   Acetyl-CoA + Butanoyl-CoA <=> 3-Oxohexanoyl-CoA + CoA  (cytosol)
   Genes: BN2512_RS15795 or BN2512_RS15795
   MetaNetX MNXR343

2. acetyl-CoA C-acyltransferase (hexanoyl-CoA) (r), EC 2.3.1.16
   Acetyl-CoA + Hexanoyl-CoA (n-C6:0CoA) <=> 3-Oxooctanoyl-CoA + CoA  (cytosol)
   Genes: BN2512_RS15795
   MetaNetX MNXR344

3. acetyl-CoA C-acyltransferase (octanoyl-CoA) (r), EC 2.3.1.16
   Acetyl-CoA + Octanoyl-CoA (n-C8:0CoA) <=> 3-Oxodecanoyl-CoA + CoA  (cytosol)
   Genes: BN2512_RS15795
   MetaNetX MNXR345

4. acetyl-CoA C-acyltransferase (decanoyl-CoA) (r), EC 2.3.1.16
   Acetyl-CoA + Decanoyl-CoA (n-C10:0CoA) <=> 3-Oxododecanoyl-CoA + CoA  (cytosol)
   Genes: BN2512_RS15795
   MetaNetX MNXR346

5. acetyl-CoA C-acyltransferase (dodecanoyl-CoA) (r), EC 2.3.1.16
   Acetyl-CoA + Dodecanoyl-CoA (n-C12:0CoA) <=> 3-Oxotetradecanoyl-CoA + CoA  (cytosol)
   Genes: BN2512_RS15795
   MetaNetX MNXR347

6. acetyl-CoA C-acyltransferase (tetradecanoyl-CoA) (r), EC 2.3.1.16
   Acetyl-CoA + Tetradecanoyl-CoA (n-C14:0CoA) <=> 3-oxopalmitoyl-CoA(4-) + CoA  (cytosol)
   Genes: BN2512_RS15795
   MetaNetX MNXR348

7. Acetyl Coenzyme A Acp Transacylase, EC 2.3.1.38
   acyl carrier protein + Acetyl-CoA <=> Acetyl-ACP + CoA  (cytosol)
   Genes: BN2512_RS04690 and BN2512_RS04705
   MetaNetX MNXR35617

8. Malonyl Coenzyme A-Acp Transacylase, EC 2.3.1.85
   acyl carrier protein + Malonyl-CoA <=> CoA + Malonyl-[acyl-carrier protein]  (cytosol)
   Genes: BN2512_RS04680
   MetaNetX MNXR35619

Genes: BN2512_RS15795, BN2512_RS04690, BN2512_RS04705, BN2512_RS04680

Subsystem: Fatty acid oxidation